Organism: Phnomibacter ginsenosidimutans SB-02, genome GCF_009740285.1 (Bacteroidota); 4 of 9 orthologous groups of one pathway present.

- UbiA, 4-hydroxybenzoate polyprenyltransferase (COG0382; EC 2.5.1.39): GLV81_RS06720 (WP_157477964.1, 317 aa), GLV81_RS11355 (WP_157478968.1, 228 aa), GLV81_RS19315 (WP_197429020.1, 174 aa)
  an all-trans-polyprenyl diphosphate + 4-hydroxybenzoate = a 4-hydroxy-3-(all-trans-polyprenyl)benzoate + diphosphate
- UbiD, 3-polyprenyl-4-hydroxybenzoate decarboxylase catalytic subunit (COG0043; EC 4.1.1.98): GLV81_RS06995 (WP_157478064.1, 616 aa)
  a 4-hydroxy-3-(all-trans-polyprenyl)benzoate + H(+) = a 2-(all-trans-polyprenyl)phenol + CO2
- UbiX, 3-polyprenyl-4-hydroxybenzoate decarboxylase partner subunit (COG0163; EC 2.5.1.129): GLV81_RS06425 (WP_197428990.1, 186 aa)
  dimethylallyl phosphate + FMNH2 = prenylated FMNH2 + phosphate
- UbiG, 2-polyprenyl-6-hydroxyphenol methylase (COG2227; EC 2.1.1.222): GLV81_RS02710 (WP_157476632.1, 653 aa), GLV81_RS03395 (WP_157476891.1, 202 aa), GLV81_RS07080 (WP_157478094.1, 194 aa), GLV81_RS07660 (WP_157478275.1, 301 aa), GLV81_RS07680 (WP_157478283.1, 257 aa), GLV81_RS08000 (WP_157478386.1, 261 aa), GLV81_RS13220 (WP_197428309.1, 199 aa), GLV81_RS17670 (WP_197428724.1, 235 aa), GLV81_RS17805 (WP_197428734.1, 303 aa)
  a 3-(all-trans-polyprenyl)benzene-1,2-diol + S-adenosyl-L-methionine = a 2-methoxy-6-(all-trans-polyprenyl)phenol + S-adenosyl-L-homocysteine + H(+)
Not found in this genome: UbiC (COG3161), UbiH (COG0654), AarF (COG0661), COQ7 (COG2941), COQ4 (COG5031)

Pathway or system: Ubiquinone biosynthesis.
